S-adenosylmethioninamine biosynthesis in Thermincola carboxydiphila JR

Class: Amine and polyamine biosynthesis. Proteins placed by automatic annotation (unreviewed entries).

Sub-pathway: S-adenosylmethioninamine from S-adenosyl-L-methionine
Step 1 of 1: adenosylmethionine decarboxylase (EC 4.1.1.50). Genes: speH (TherJR_1778, D5X7Q7)
  S-adenosyl-L-methionine + H(+) = S-adenosyl 3-(methylsulfanyl)propylamine + CO2 [RHEA:15981]
